Propanoate metabolism - Paenibacillus stellifer
KEGG pathway pste00640
Organism: Paenibacillus stellifer (Prokaryotes > Bacteria > Bacilli > Paenibacillus)
The steps and any description are KEGG's general ones. This genome's genes are matched to them by orthology.
Only part of this genome's gene assignments is listed here.
Class: Metabolism > Carbohydrate metabolism

Reactions
3-Oxopropanoate => Acetyl-CoA. 3-Oxopropanoate + CoA + NAD+ <=> Acetyl-CoA + CO2 + NADH + H+ (R00705, EC 1.2.1.18, 1.2.1.27). Catalysed by malonate-semialdehyde dehydrogenase (acetylating) / methylmalonate-semialdehyde dehydrogenase: PSTEL_25735.
3-Oxopropanoate => Acetyl-CoA. 3-Oxopropanoate + CoA + NADP+ <=> Acetyl-CoA + CO2 + NADPH + H+ (R00706, EC 1.2.1.18). Catalysed by malonate-semialdehyde dehydrogenase (acetylating) / methylmalonate-semialdehyde dehydrogenase: PSTEL_25735.
Oxaloacetate + Propanoyl-CoA <=> 2-Methylcitrate. 2-Methylcitrate + CoA <=> Propanoyl-CoA + Oxaloacetate + H2O (R00931, EC 2.3.3.5). Catalysed by 2-methylcitrate synthase: PSTEL_10045.
(Z)-But-2-ene-1,2,3-tricarboxylate <=> (2S,3R)-3-Hydroxybutane-1,2,3-tricarboxylate. (2S,3R)-3-Hydroxybutane-1,2,3-tricarboxylate <=> (Z)-But-2-ene-1,2,3-tricarboxylate + H2O (R04425, EC 4.2.1.99). Catalysed by aconitate hydratase A / 2-methylisocitrate dehydratase: PSTEL_03405.
Propanoyl-CoA <=> Propionyladenylate. Propionyladenylate + CoA <=> AMP + Propanoyl-CoA (R00926, EC 6.2.1.1). Catalysed by acetyl-CoA synthetase: PSTEL_05335.
Propionyladenylate <=> Propanoate. ATP + Propanoate <=> Diphosphate + Propionyladenylate (R01354, EC 6.2.1.1). Catalysed by acetyl-CoA synthetase: PSTEL_05335.
Propanoyl-CoA => 2-Oxobutanoate. 2 Oxidized ferredoxin + 2-Oxobutanoate + CoA <=> 2 Reduced ferredoxin + Propanoyl-CoA + CO2 + 2 H+ (R01199, EC 1.2.7.1). Catalysed by pyruvate ferredoxin oxidoreductase alpha subunit: PSTEL_15965; pyruvate ferredoxin oxidoreductase gamma subunit: PSTEL_15970.
Propanoyl phosphate <=> Propanoyl-CoA. Propanoyl-CoA + Orthophosphate <=> Propanoyl phosphate + CoA (R00921, EC 2.3.1.8). Catalysed by putative phosphotransacetylase: PSTEL_16030.
2-Oxobutanoate <=> Propanoyl-CoA. 2-Oxobutanoate + CoA <=> Propanoyl-CoA + Formate (R06987, EC 2.3.1.54). Catalysed by formate C-acetyltransferase: PSTEL_18420.
Thiamin diphosphate + 2-Oxobutanoate => 2-(alpha-Hydroxypropyl)thiamine diphosphate. 2-Oxobutanoate + Thiamin diphosphate <=> 2-(alpha-Hydroxypropyl)thiamine diphosphate + CO2 (R10996, EC 1.2.4.4). Catalysed by 2-oxoisovalerate dehydrogenase E1 component subunit alpha: PSTEL_18060; 2-oxoisovalerate dehydrogenase E1 component subunit beta: PSTEL_18055.
2-(alpha-Hydroxypropyl)thiamine diphosphate + Enzyme N6-(lipoyl)lysine <=> Enzyme N6-(S-propyldihydrolipoyl)lysine + Thiamin diphosphate (R10997, EC 1.2.4.4). Catalysed by 2-oxoisovalerate dehydrogenase E1 component subunit alpha: PSTEL_18060; 2-oxoisovalerate dehydrogenase E1 component subunit beta: PSTEL_18055.
Enzyme N6-(S-propyldihydrolipoyl)lysine => Enzyme N6-(dihydrolipoyl)lysine + Propanoyl-CoA. Propanoyl-CoA + Enzyme N6-(dihydrolipoyl)lysine <=> CoA + Enzyme N6-(S-propyldihydrolipoyl)lysine (R10998, EC 2.3.1.168). Catalysed by 2-oxoisovalerate dehydrogenase E2 component (dihydrolipoyl transacylase): PSTEL_18050.
Enzyme N6-(dihydrolipoyl)lysine => Enzyme N6-(lipoyl)lysine. Enzyme N6-(dihydrolipoyl)lysine + NAD+ <=> Enzyme N6-(lipoyl)lysine + NADH + H+ (R07618, EC 1.8.1.4). Catalysed by dihydrolipoyl dehydrogenase: PSTEL_15555, PSTEL_18065.
Propanoate <=> Propanoyl phosphate. ATP + Propanoate <=> ADP + Propanoyl phosphate (R01353, EC 2.7.2.1). Catalysed by acetate kinase: PSTEL_17290.
Acetyl-CoA => Malonyl-CoA. ATP + Acetyl-CoA + HCO3- <=> ADP + Orthophosphate + Malonyl-CoA (R00742, EC 6.4.1.2). Catalysed by acetyl-CoA carboxylase, biotin carboxylase subunit: PSTEL_18260; acetyl-CoA carboxylase carboxyl transferase subunit alpha: PSTEL_10010; acetyl-CoA carboxylase carboxyl transferase subunit beta: PSTEL_10005.
(S)-Methylmalonate semialdehyde => Propanoyl-CoA. (S)-Methylmalonate semialdehyde + CoA + NAD+ <=> Propanoyl-CoA + CO2 + NADH + H+ (R00935, EC 1.2.1.27). Catalysed by malonate-semialdehyde dehydrogenase (acetylating) / methylmalonate-semialdehyde dehydrogenase: PSTEL_25735.
Succinate <=> Succinyl-CoA. ATP + Succinate + CoA <=> ADP + Orthophosphate + Succinyl-CoA (R00405, EC 6.2.1.5). Catalysed by succinyl-CoA synthetase alpha subunit: PSTEL_16505; succinyl-CoA synthetase beta subunit: sucC (PSTEL_16510).
2-Hydroxybutanoic acid <=> 2-Oxobutanoate. 2-Hydroxybutanoic acid + NAD+ <=> 2-Oxobutanoate + NADH + H+ (R01000, EC 1.1.1.27). Catalysed by L-lactate dehydrogenase: ldh (PSTEL_02395), PSTEL_15200.
Glycerone phosphate => Methylglyoxal. Glycerone phosphate <=> Methylglyoxal + Orthophosphate (R01016, EC 4.2.3.3). Catalysed by methylglyoxal synthase: PSTEL_17370.
Hydroxyacetone => Propane-1,2-diol. Propane-1,2-diol + NAD+ <=> Hydroxyacetone + NADH + H+ (R10717, EC 1.1.1.6). Catalysed by glycerol dehydrogenase: gldA (PSTEL_24565).
(S)-Lactaldehyde <=> Methylglyoxal. (S)-Lactaldehyde + NADP+ <=> Methylglyoxal + NADPH + H+ (R02260, EC 1.1.1.283). Catalysed by methylglyoxal/glyoxal reductase: PSTEL_10885, PSTEL_15315, PSTEL_20855.
(S)-Lactaldehyde <=> Methylglyoxal. (S)-Lactaldehyde + NAD+ <=> Methylglyoxal + NADH + H+ (R10715, EC 1.1.1.6). Catalysed by glycerol dehydrogenase: gldA.
